# Predicted complex CHEK1-GPSM2-INSC-SBNO2 and others
Organism: Homo sapiens
Complex Portal accession: CPX-20958

Components:
- CHEK1 (Serine/threonine-protein kinase Chk1, UniProt O14757)
- TDP2 (Tyrosyl-DNA phosphodiesterase 2, UniProt O95551)
- USP11 (Ubiquitin carboxyl-terminal hydrolase 11, UniProt P51784)
- GPSM2 (G protein-signaling modulator 2, UniProt P81274)
- TCEAL1 (Transcription elongation factor A protein-like 1, UniProt Q15170)
- INSC (Protein inscuteable homolog, UniProt Q1MX18)
- ZUP1 (Zinc finger-containing ubiquitin peptidase 1, UniProt Q96AP4)
- TCEAL4 (Transcription elongation factor A protein-like 4, UniProt Q96EI5)
- SCNM1 (Sodium channel modifier 1, UniProt Q9BWG6)
- SBNO2 (Protein strawberry notch homolog 2, UniProt Q9Y2G9)

hu.MAP: huMAP3_09277.1
Evidence: machine learning method evidence used in automatic assertion (ECO:0008004)